# Protein biosynthesis > organelle machinery > plastidial ribosome biogenesis > large ribosomal subunit proteome > component bL33c

Organism: Glycine max
Source: MapMan bin assignment (MapMan store resource 533)

Genes assigned to this bin (2):
- glyma.15g239000
- rpl33 (ribosomal protein L33)

Identifier: 17.6.2.2.28
Parent bin: Protein biosynthesis > organelle machinery > plastidial ribosome biogenesis > large ribosomal subunit proteome
